A KEGG organism pathway
Organism: Actinoplanes friuliensis (Prokaryotes > Bacteria > Actinomycetota > Actinoplanes)
Genes are placed on KEGG's reference pathway by orthology. The organism may not use every step.

## Reactions
L-4-Hydroxyphenylglycine + L-Arginine + L-Serine => Nocardicin G. 5 ATP + 3 L-4-Hydroxyphenylglycine + L-Arginine + L-Serine + H2O <=> 5 AMP + 5 Diphosphate + Nocardicin G + L-4-Hydroxyphenylglycyl-L-arginine (R10880). Catalysed by MbtH protein: AFR_07870, AFR_29230, AFR_12425, AFR_18555, AFR_23665.
L-Aspartate => 4-Phospho-L-aspartate. ATP + L-Aspartate <=> ADP + 4-Phospho-L-aspartate (R00480, EC 2.7.2.4). Catalysed by aspartate kinase: AFR_41745.
Sulfate => Adenylyl sulfate. ATP + Sulfate <=> Diphosphate + Adenylyl sulfate (R00529, EC 2.7.7.4). Catalysed by sulfate adenylyltransferase subunit 1: AFR_39690; sulfate adenylyltransferase subunit 2: AFR_39695; sulfate adenylyltransferase: AFR_05210.
Pyruvate + L-Aspartate 4-semialdehyde => (2S,4S)-4-Hydroxy-2,3,4,5-tetrahydrodipicolinate. L-Aspartate 4-semialdehyde + Pyruvate <=> (2S,4S)-4-Hydroxy-2,3,4,5-tetrahydrodipicolinate + H2O (R10147, EC 4.3.3.7). Catalysed by 4-hydroxy-tetrahydrodipicolinate synthase: AFR_35845, AFR_21635.
(2S,4S)-4-Hydroxy-2,3,4,5-tetrahydrodipicolinate => 2,3,4,5-Tetrahydrodipicolinate. 2,3,4,5-Tetrahydrodipicolinate + NAD+ + H2O <=> (2S,4S)-4-Hydroxy-2,3,4,5-tetrahydrodipicolinate + NADH + H+ (R04198, EC 1.17.1.8). Catalysed by 4-hydroxy-tetrahydrodipicolinate reductase: AFR_35895.
(2S,4S)-4-Hydroxy-2,3,4,5-tetrahydrodipicolinate => 2,3,4,5-Tetrahydrodipicolinate. 2,3,4,5-Tetrahydrodipicolinate + NADP+ + H2O <=> (2S,4S)-4-Hydroxy-2,3,4,5-tetrahydrodipicolinate + NADPH + H+ (R04199, EC 1.17.1.8). Catalysed by 4-hydroxy-tetrahydrodipicolinate reductase: AFR_35895.
(S)-4-Hydroxymandelate => 4-Hydroxyphenylglyoxylate. (S)-4-Hydroxymandelate + Oxygen <=> 4-Hydroxyphenylglyoxylate + Hydrogen peroxide (R06633, EC 1.1.3.46). Catalysed by 4-hydroxymandelate oxidase: AFR_01595, AFR_37575.

## Other genes on the map
AFR_09010: aspartate-semialdehyde dehydrogenase [K00133; EC 1.2.1.11]
AFR_41740: aspartate-semialdehyde dehydrogenase [K00133; EC 1.2.1.11]

Name of this pathway: Monobactam biosynthesis - Actinoplanes friuliensis
KEGG pathway afs00261
Class: Metabolism > Biosynthesis of other secondary metabolites
